1 2 Propanediol Catabolism in Acidisphaera rubrifaciens HS AP3
Subsystem of EMBL GEMs Acidisphaera rubrifaciens HS AP3, a genome-scale metabolic model of Acidisphaera rubrifaciens HS AP3. It holds 3 reactions.
The model file names no subsystems; reactions are grouped by the subsystem or pathway that their identifiers have in BiGG, VMH, KEGG or MetaCyc, so a group may be only a fragment of its pathway.

- (R)-Propane-1,2-diol → H2O + Propanal in the cytosol. R Propane 1 2 diol dehydratase, no gene assigned.
- H+ + NADH + Propanal ⇌ NAD+ + 1-Propanol in the cytosol. Alcohol dehydrogenase Propanal (EC 1.1.1.202), no gene assigned.
- CoA + NAD+ + Propanal ⇌ H+ + NADH + Propanoyl-CoA in the cytosol. Methylmalonate-semialdehyde dehydrogenase (propanol) (EC 1.2.1.87), no gene assigned.